Glycogen biosynthesis in Methyloglobulus morosus KoM1

Class: Glycan biosynthesis. Proteins placed by automatic annotation (unreviewed entries).

Member: glucose-1-phosphate adenylyltransferase (EC 2.7.7.27). Genes: glgC (MGMO_176c00010, V5B0V0), glgC (MGMO_152c00060, V5BUF9)
  alpha-D-glucose 1-phosphate + ATP + H(+) = ADP-alpha-D-glucose + diphosphate [RHEA:12120]
Member: starch synthase (EC 2.4.1.21). Genes: glgA (MGMO_53c00440, V5BH12), glgA (MGMO_152c00040, V5DLA3)
  [(1->4)-alpha-D-glucosyl](n) + ADP-alpha-D-glucose = [(1->4)-alpha-D-glucosyl](n+1) + ADP + H(+) [RHEA:18189]
Other members. Genes: glgB (MGMO_152c00050, V5BPU1), glgB (MGMO_53c00450, V5DZ63)
